Pathway: One carbon pool by folate - Ottowia testudinis
KEGG pathway otd00670
Organism: Ottowia testudinis (Prokaryotes > Bacteria > Betaproteobacteria > Ottowia)
Projected from a reference pathway through KEGG orthologs, so not all of it need apply to this organism.
Class: Metabolism > Metabolism of cofactors and vitamins

## C1-unit interconversion, prokaryotes (module M00140, complete in this genome)
1) Tetrahydrofolate <=> 5,10-Methylenetetrahydrofolate. 5,10-Methylenetetrahydrofolate + Glycine + H2O <=> Tetrahydrofolate + L-Serine (R00945, EC 2.1.2.1). Catalysed by glycine hydroxymethyltransferase: J1M35_12245.
2) 5,10-Methylenetetrahydrofolate <=> 5,10-Methenyltetrahydrofolate. 5,10-Methylenetetrahydrofolate + NADP+ <=> 5,10-Methenyltetrahydrofolate + NADPH (R01220, EC 1.5.1.5). Catalysed by methylenetetrahydrofolate dehydrogenase (NADP+) / methenyltetrahydrofolate cyclohydrolase: J1M35_11640.
3) 5,10-Methenyltetrahydrofolate <=> 10-Formyltetrahydrofolate. 5,10-Methenyltetrahydrofolate + H2O <=> 10-Formyltetrahydrofolate + H+ (R01655, EC 3.5.4.9). Catalysed by methylenetetrahydrofolate dehydrogenase (NADP+) / methenyltetrahydrofolate cyclohydrolase: J1M35_11640.
4) 10-Formyltetrahydrofolate <=> Tetrahydrofolate. Tetrahydrofolate + Formate + ATP <=> ADP + Orthophosphate + 10-Formyltetrahydrofolate (R00943, EC 6.3.4.3). Catalysed by formate--tetrahydrofolate ligase: J1M35_07350.

## Methionine degradation (module M00035, partly present)
1) L-Methionine => S-Adenosyl-L-methionine. Orthophosphate + Diphosphate + S-Adenosyl-L-methionine <=> ATP + L-Methionine + H2O (R00177, EC 2.5.1.6). Catalysed by S-adenosylmethionine synthetase: J1M35_17190.
2) S-Adenosyl-L-methionine => S-Adenosyl-L-homocysteine. Reaction R04858. No gene is listed for this step.
3) S-Adenosyl-L-homocysteine => L-Homocysteine. S-Adenosyl-L-homocysteine + H2O <=> Adenosine + L-Homocysteine (R00192, EC 3.13.2.1). Catalysed by adenosylhomocysteinase: J1M35_03290.
4) L-Serine + L-Homocysteine => L-Cystathionine. Reaction R01290. No gene is listed for this step.

## Further reactions
* 5-Methyltetrahydrofolate <=> Tetrahydrofolate. 5-Methyltetrahydrofolate + L-Homocysteine <=> Tetrahydrofolate + L-Methionine (R00946, EC 2.1.1.13). Catalysed by 5-methyltetrahydrofolate--homocysteine methyltransferase: J1M35_02055, J1M35_02100, metH (J1M35_02170).
* Tetrahydrofolate <=> 5,10-Methylenetetrahydrofolate. [Protein]-S8-aminomethyldihydrolipoyllysine + Tetrahydrofolate <=> Dihydrolipoylprotein + 5,10-Methylenetetrahydrofolate + Ammonia (R04125, EC 2.1.2.10). Catalysed by glycine cleavage system T protein (aminomethyltransferase): gcvT (J1M35_06685).
* 5,10-Methylenetetrahydrofolate <=> Dihydrofolate. dUMP + 5,10-Methylenetetrahydrofolate <=> Dihydrofolate + dTMP (R02101, EC 2.1.1.45). Catalysed by thymidylate synthase: J1M35_08665.
* Dihydrofolate <=> Tetrahydrofolate. Tetrahydrofolate + NAD+ <=> Dihydrofolate + NADH + H+ (R00936, EC 1.5.1.3). Catalysed by dihydrofolate reductase: J1M35_08660.
* Dihydrofolate <=> Tetrahydrofolate. Tetrahydrofolate + NADP+ <=> Dihydrofolate + NADPH + H+ (R00939, EC 1.5.1.3). Catalysed by dihydrofolate reductase: J1M35_08660.
* 5,10-Methylenetetrahydrofolate => 5-Methyltetrahydrofolate. 5-Methyltetrahydrofolate + NAD+ <=> 5,10-Methylenetetrahydrofolate + NADH + H+ (R07168, EC 1.5.1.54). Catalysed by methylenetetrahydrofolate reductase (NADH): metF (J1M35_03300).
* 5,10-Methenyltetrahydrofolate => Folinic acid. Folinic acid <=> 5,10-Methenyltetrahydrofolate + H2O (R02300, EC 2.1.2.10). Catalysed by glycine cleavage system T protein (aminomethyltransferase): gcvT.
* Folinic acid => 5,10-Methenyltetrahydrofolate. ATP + Folinic acid + H+ <=> ADP + Orthophosphate + 5,10-Methenyltetrahydrofolate (R02301, EC 6.3.3.2). Catalysed by 5-formyltetrahydrofolate cyclo-ligase: J1M35_17550.
* 5,10-Methenyltetrahydrofolate => Tetrahydrofolate. 5'-Phosphoribosylglycinamide + 5,10-Methenyltetrahydrofolate + H2O <=> 5'-Phosphoribosyl-N-formylglycinamide + Tetrahydrofolate (R04326, EC 2.1.2.2). Catalysed by phosphoribosylglycinamide formyltransferase 1: J1M35_06180.
* 10-Formyltetrahydrofolate => Tetrahydrofolate. 10-Formyltetrahydrofolate + H2O <=> Formate + Tetrahydrofolate (R00944, EC 3.5.1.10). Catalysed by formyltetrahydrofolate deformylase: purU (J1M35_19325).
* 10-Formyltetrahydrofolate <=> Tetrahydrofolate. 10-Formyltetrahydrofolate + 5'-Phosphoribosylglycinamide <=> Tetrahydrofolate + 5'-Phosphoribosyl-N-formylglycinamide (R04325, EC 2.1.2.2). Catalysed by phosphoribosylglycinamide formyltransferase 1: J1M35_06180.
* 10-Formyltetrahydrofolate <=> Tetrahydrofolate. 10-Formyltetrahydrofolate + 1-(5'-Phosphoribosyl)-5-amino-4-imidazolecarboxamide <=> Tetrahydrofolate + 1-(5'-Phosphoribosyl)-5-formamido-4-imidazolecarboxamide (R04560, EC 2.1.2.3). Catalysed by phosphoribosylaminoimidazolecarboxamide formyltransferase / IMP cyclohydrolase: purH (J1M35_04585).
* Folate => Tetrahydrofolate. Tetrahydrofolate + 2 NAD+ <=> Folate + 2 NADH + 2 H+ (R00937, EC 1.5.1.3). Catalysed by dihydrofolate reductase: J1M35_08660.
* Folate => Tetrahydrofolate. Tetrahydrofolate + 2 NADP+ <=> Folate + 2 NADPH + 2 H+ (R00940, EC 1.5.1.3). Catalysed by dihydrofolate reductase: J1M35_08660.
* Folate <=> Dihydrofolate. Dihydrofolate + NAD+ <=> Folate + NADH + H+ (R02235, EC 1.5.1.3). Catalysed by dihydrofolate reductase: J1M35_08660.
* Folate <=> Dihydrofolate. Dihydrofolate + NADP+ <=> Folate + NADPH + H+ (R02236, EC 1.5.1.3). Catalysed by dihydrofolate reductase: J1M35_08660.

## Other genes on the map
* gcvP (J1M35_06670): aminomethyl-transferring glycine dehydrogenase [K00281; EC 1.4.4.2]
* lpdA (J1M35_11610): dihydrolipoyl dehydrogenase [K00382; EC 1.8.1.4]
* lpdA (J1M35_15250): dihydrolipoyl dehydrogenase [K00382; EC 1.8.1.4]
* J1M35_05770: glycine cleavage system protein H [K02437]
* gcvH (J1M35_06675): glycine cleavage system protein GcvH [K02437]

## Modules complete in this genome
* Tetrahydrofolate biosynthesis, GTP => THF (M00126)
* C1-unit interconversion, prokaryotes (M00140)
* Glycine cleavage system (M00621)
